Protein biosynthesis > organelle machinery > mitochondrial ribosome > small ribosomal subunit proteome > component mtRPS4
Capsicum annuum, MapMan bin assignment (PLAZA 5.0)

Identifier: 17.7.1.2.3
Parent bin: Protein biosynthesis > organelle machinery > mitochondrial ribosome > small ribosomal subunit proteome

Genes assigned to this bin (3):
- CAN.G1109.3
- CAN.G85.23
- CAN.G110.13
